7-cyano-7-deazaguanine biosynthesis in Chimaeribacter arupi

Class: Purine metabolism. Proteins placed by automatic annotation (unreviewed entries).

Member: 6-carboxytetrahydropterin synthase (EC 4.1.2.50). Genes: queD (CYR34_15530, A0A2N5EKB1)
  7,8-dihydroneopterin 3'-triphosphate + H2O = 6-carboxy-5,6,7,8-tetrahydropterin + triphosphate + acetaldehyde + 2 H(+) [RHEA:27966]
Member: 7-carboxy-7-deazaguanine synthase (EC 4.3.99.3). Genes: queE (CYR34_15540, A0A2N5EKA9)
  6-carboxy-5,6,7,8-tetrahydropterin + H(+) = 7-carboxy-7-carbaguanine + NH4(+) [RHEA:27974]
Member: 7-cyano-7-deazaguanine synthase (EC 6.3.4.20). Genes: queC (CYR34_06500, A0A2N5EQM6)
  7-carboxy-7-carbaguanine + NH4(+) + 2 ATP = 7-cyano-7-carbaguanine + 2 AMP + 2 diphosphate + 2 H(+) [RHEA:27982]
